Organism: Phyllostachys edulis
Source: MapMan bin assignment (PLAZA 5.0)

Genes assigned to this bin (11):
PH02Gene18975, PH02Gene11672, PH02Gene38025, PH02Gene29516, PH02Gene49920, PH02Gene04330, PH02Gene25249, PH02Gene19960, PH02Gene18323, PH02Gene25202, PH02Gene27550

MapMan bin: Protein modification > phosphorylation > protein serine/threonine phosphatase superfamily > PPM/PP2C Mn/Mg-dependent phosphatase families > clade G phosphatase (DBP)
Identifier: 18.4.25.2.7
Parent bin: Protein modification > phosphorylation > protein serine/threonine phosphatase superfamily > PPM/PP2C Mn/Mg-dependent phosphatase families
